ecModel_batch (Yeast-Species-GEMs, ec_Saccharomyces_eubayanus_GEM): Autophagy - yeast
Organism: Saccharomyces eubayanus
28 reactions and 9 genes.

reaction | equation | compartment | EC | gene rule | PMID
r_0993: serine palmitotransferase | L-serine + palmitoyl-CoA -> 3-ketosphinganine + CO2 + CoA | endoplasmic reticulum | 2.3.1.50 | LCB2 and LCB1 | -
r_3120: PI 3-P phosphatase (1-16:0, 2-16:1), cytoplasm | H2O + 1-phosphatidyl-1D-myo-inositol 3-phosphate (1-16:0, 2-16:1) -> phosphate + 1-phosphatidyl-1D-myo-inositol (1-16:0, 2-16:1) | cytoplasm | 3.1.3.-, 3.1.3.36, 3.1.3.64 | YMR1 or INP52 or INP53 | -
r_3121: PI 3-P phosphatase (1-16:1, 2-16:1), cytoplasm | H2O + 1-phosphatidyl-1D-myo-inositol 3-phosphate (1-16:1, 2-16:1) -> phosphate + 1-phosphatidyl-1D-myo-inositol (1-16:1, 2-16:1) | cytoplasm | 3.1.3.-, 3.1.3.36, 3.1.3.64 | YMR1 or INP52 or INP53 | -
r_3122: PI 3-P phosphatase (1-18:0, 2-16:1), cytoplasm | H2O + 1-phosphatidyl-1D-myo-inositol 3-phosphate (1-18:0, 2-16:1) -> phosphate + 1-phosphatidyl-1D-myo-inositol (1-18:0, 2-16:1) | cytoplasm | 3.1.3.-, 3.1.3.36, 3.1.3.64 | YMR1 or INP52 or INP53 | -
r_3123: PI 3-P phosphatase (1-18:1, 2-16:1), cytoplasm | H2O + 1-phosphatidyl-1D-myo-inositol 3-phosphate (1-18:1, 2-16:1) -> phosphate + 1-phosphatidyl-1D-myo-inositol (1-18:1, 2-16:1) | cytoplasm | 3.1.3.-, 3.1.3.36, 3.1.3.64 | YMR1 or INP52 or INP53 | -
r_3124: PI 3-P phosphatase (1-16:0, 2-18:1), cytoplasm | H2O + 1-phosphatidyl-1D-myo-inositol 3-phosphate (1-16:0, 2-18:1) -> phosphate + 1-phosphatidyl-1D-myo-inositol (1-16:0, 2-18:1) | cytoplasm | 3.1.3.-, 3.1.3.36, 3.1.3.64 | YMR1 or INP52 or INP53 | -
r_3125: PI 3-P phosphatase (1-16:1, 2-18:1), cytoplasm | H2O + 1-phosphatidyl-1D-myo-inositol 3-phosphate (1-16:1, 2-18:1) -> phosphate + 1-phosphatidyl-1D-myo-inositol (1-16:1, 2-18:1) | cytoplasm | 3.1.3.-, 3.1.3.36, 3.1.3.64 | YMR1 or INP52 or INP53 | -
r_3126: PI 3-P phosphatase (1-18:0, 2-18:1), cytoplasm | H2O + 1-phosphatidyl-1D-myo-inositol 3-phosphate (1-18:0, 2-18:1) -> phosphate + 1-phosphatidyl-1D-myo-inositol (1-18:0, 2-18:1) | cytoplasm | 3.1.3.-, 3.1.3.36, 3.1.3.64 | YMR1 or INP52 or INP53 | -
r_3127: PI 3-P phosphatase (1-18:1, 2-18:1), cytoplasm | H2O + 1-phosphatidyl-1D-myo-inositol 3-phosphate (1-18:1, 2-18:1) -> phosphate + 1-phosphatidyl-1D-myo-inositol (1-18:1, 2-18:1) | cytoplasm | 3.1.3.-, 3.1.3.36, 3.1.3.64 | YMR1 or INP52 or INP53 | -
r_1188: L-aspartate transport | H+ [vacuole] + L-asparagine [vacuole] -> H+ [cytoplasm] + L-asparagine [cytoplasm] | several | - | AVT4 | -
r_1198: L-glutamine transport | H+ [vacuole] + L-glutamine [vacuole] -> H+ [cytoplasm] + L-glutamine [cytoplasm] | several | - | AVT4 | -
r_0074No1: 4PP-IP5 pyrophosphorylation to 4,5-PP2-IP4 (No1) | 4-diphospho-1D-myo-inositol pentakisphosphate + ATP + 2 H+ + 7.8468e-07 prot_A0A0L8RN56 -> 4,5-bis(diphospho)-1D-myo-inositol tetrakisphosphate + ADP + H2O | cytoplasm | - | KCS1 | -
r_0083No1: 5-diphosphoinositol-1,2,3,4,6-pentakisphosphate synthase (No1) | ATP + H+ + myo-inositol hexakisphosphate + 7.8468e-07 prot_A0A0L8RN56 -> 5-diphospho-1D-myo-inositol pentakisphosphate + ADP | cytoplasm | - | KCS1 | -
r_0093No1: 6PP-IP5 pyrophosphorylation to 5,6-PP2-IP4 (No1) | 6-diphospho-1D-myo-inositol pentakisphosphate + ATP + 2 H+ + 7.8468e-07 prot_A0A0L8RN56 -> 5,6-bis(diphospho)-1D-myo-inositol tetrakisphosphate + ADP + H2O | cytoplasm | - | KCS1 | -
r_0358No1: diphosphoinositol-1,3,4,6-tetrakisphosphate synthase (No1) | ATP + 5 H+ + myo-inositol 1,3,4,5,6-pentakisphosphate + 2 phosphate + 7.8468e-07 prot_A0A0L8RN56 -> 5,6-bis(diphospho)-1D-myo-inositol tetrakisphosphate + ADP + 2 H2O | cytoplasm | - | KCS1 | -
r_0574No1: inositol-1,4,5-triphosphate 6-kinase, nucleus (No1) | 1D-myo-inositol 1,4,5-trisphosphate [nucleus] + ATP [nucleus] + H+ [nucleus] + 7.8468e-07 prot_A0A0L8RNK1 [cytoplasm] -> 1D-myo-inositol 1,4,5,6-tetrakisphosphate [nucleus] + ADP [nucleus] | several | - | ARG82 | -
r_0573No1: inositol-1,4,5,6- tetrakisphosphate 3-kinase, nucleus (No1) | 1D-myo-inositol 1,4,5,6-tetrakisphosphate [nucleus] + ATP [nucleus] + H+ [nucleus] + 7.8468e-07 prot_A0A0L8RNK1 [cytoplasm] -> ADP [nucleus] + myo-inositol 1,3,4,5,6-pentakisphosphate [nucleus] | several | - | ARG82 | -
r_0575No1: inositol-1,4,5-trisphosphate 3-kinase, nucleus (No1) | 1D-myo-inositol 1,4,5-trisphosphate [nucleus] + ATP [nucleus] + H+ [nucleus] + 7.8468e-07 prot_A0A0L8RNK1 [cytoplasm] -> 1D-myo-inositol 1,3,4,5-tetrakisphosphate [nucleus] + ADP [nucleus] | several | - | ARG82 | -
r_0572No1: inositol-1,3,4,5-triphosphate 6-kinase, nucleus (No1) | 1D-myo-inositol 1,3,4,5-tetrakisphosphate [nucleus] + ATP [nucleus] + H+ [nucleus] + 7.8468e-07 prot_A0A0L8RNK1 [cytoplasm] -> ADP [nucleus] + myo-inositol 1,3,4,5,6-pentakisphosphate [nucleus] | several | - | ARG82 | -
r_1202: L-isoleucine transport | L-isoleucine [vacuole] -> L-isoleucine [cytoplasm] | several | - | ATG22 | -
r_1202_REV: L-isoleucine transport (reversible) | L-isoleucine [cytoplasm] -> L-isoleucine [vacuole] | several | - | ATG22 | -
r_1204: L-isoleucine transport | H+ [vacuole] + L-isoleucine [vacuole] -> H+ [cytoplasm] + L-isoleucine [cytoplasm] | several | - | AVT4 | -
r_1208: L-leucine transport, vacuoluar | L-leucine [vacuole] -> L-leucine [cytoplasm] | several | - | ATG22 | -
r_1208_REV: L-leucine transport, vacuoluar (reversible) | L-leucine [cytoplasm] -> L-leucine [vacuole] | several | - | ATG22 | -
r_1210: L-leucine transport, vacuoluar | H+ [vacuole] + L-leucine [vacuole] -> H+ [cytoplasm] + L-leucine [cytoplasm] | several | - | AVT4 | -
r_1220: L-tyrosine transport | L-tyrosine [vacuole] -> L-tyrosine [cytoplasm] | several | - | ATG22 | -
r_1220_REV: L-tyrosine transport (reversible) | L-tyrosine [cytoplasm] -> L-tyrosine [vacuole] | several | - | ATG22 | -
r_1222: L-tyrosine transport | H+ [vacuole] + L-tyrosine [vacuole] -> H+ [cytoplasm] + L-tyrosine [cytoplasm] | several | - | AVT4 | -